A KEGG organism pathway
Organism: Salipiger abyssi (Prokaryotes > Bacteria > Alphaproteobacteria > Salipiger)
Projected from a reference pathway through KEGG orthologs, so not all of it need apply to this organism.

[Reactions]
  trans-Cinnamate => cis-3-(3-Carboxyethenyl)-3,5-cyclohexadiene-1,2-diol. trans-Cinnamate + Oxygen + NADH + H+ <=> cis-3-(3-Carboxyethenyl)-3,5-cyclohexadiene-1,2-diol + NAD+ (R06783, EC 1.14.12.19). Catalysed by 3-phenylpropionate/trans-cinnamate dioxygenase ferredoxin reductase component: Ga0080574_TMP2723.
  2-(1,2-Epoxy-1,2-dihydrophenyl)acetyl-CoA <=> 2-Oxepin-2(3H)-ylideneacetyl-CoA (R09837, EC 5.3.3.18). Catalysed by 2-(1,2-epoxy-1,2-dihydrophenyl)acetyl-CoA isomerase: Ga0080574_TMP4009, Ga0080574_TMP5004, Ga0080574_TMP525.
  3-Oxo-5,6-dehydrosuberyl-CoA => 5-Carboxy-2-pentenoyl-CoA. 3-Oxo-5,6-dehydrosuberyl-CoA + CoA <=> 5-Carboxy-2-pentenoyl-CoA + Acetyl-CoA (R09839, EC 2.3.1.223). Catalysed by 2-(1,2-epoxy-1,2-dihydrophenyl)acetyl-CoA isomerase: Ga0080574_TMP4009, Ga0080574_TMP5004, Ga0080574_TMP525.
  (3S)-3-Hydroxyadipyl-CoA => 3-Oxoadipyl-CoA. (3S)-3-Hydroxyadipyl-CoA + NAD+ <=> 3-Oxoadipyl-CoA + NADH + H+ (R06941, EC 1.1.1.157). Catalysed by 3-hydroxybutyryl-CoA dehydrogenase: Ga0080574_TMP1909, Ga0080574_TMP3041, Ga0080574_TMP324, Ga0080574_TMP5023, Ga0080574_TMP5026.
  Phenylpropanoate => cis-3-(Carboxy-ethyl)-3,5-cyclo-hexadiene-1,2-diol. Phenylpropanoate + Oxygen + NADH + H+ <=> cis-3-(Carboxy-ethyl)-3,5-cyclo-hexadiene-1,2-diol + NAD+ (R06782, EC 1.14.12.19). Catalysed by 3-phenylpropionate/trans-cinnamate dioxygenase ferredoxin reductase component: Ga0080574_TMP2723.
  Phenylpyruvate <=> L-Phenylalanine. L-Phenylalanine + 2-Oxoglutarate <=> Phenylpyruvate + L-Glutamate (R00694, EC 2.6.1.1, 2.6.1.9). Catalysed by aspartate aminotransferase: Ga0080574_TMP3364; aspartate aminotransferase: Ga0080574_TMP2692; histidinol-phosphate aminotransferase: Ga0080574_TMP2387, Ga0080574_TMP3516.
  D-Phenylalanine => Phenylpyruvate. D-Phenylalanine + H2O + Quinone <=> Phenylpyruvate + Ammonia + Hydroquinone (R01374, EC 1.4.5.1). Catalysed by D-amino-acid dehydrogenase: Ga0080574_TMP3485.
  D-Phenylalanine <=> Phenylpyruvate. D-Phenylalanine + 2-Oxoglutarate <=> Phenylpyruvate + D-Glutamate (R01582, EC 2.6.1.21). Catalysed by D-alanine transaminase: Ga0080574_TMP2646.
  2-Phenylacetamide => Phenylacetic acid. 2-Phenylacetamide + H2O <=> Phenylacetic acid + Ammonia (R02540, EC 3.5.1.4). Catalysed by amidase: Ga0080574_TMP1131, Ga0080574_TMP139, Ga0080574_TMP87.
  L-Phenylalanine => 2-Phenylacetamide. L-Phenylalanine + Oxygen <=> 2-Phenylacetamide + CO2 (R00698, EC 1.11.1.21). Catalysed by catalase-peroxidase: Ga0080574_TMP4671.

The pathway described above: Phenylalanine metabolism - Salipiger abyssi
KEGG pathway paby00360
Class: Metabolism > Amino acid metabolism
